Adenosylcobalamin biosynthesis in Jonquetella anthropi DSM 22815

Class: Cofactor biosynthesis. Proteins placed by automatic annotation (unreviewed entries).

Sub-pathway: sirohydrochlorin from precorrin-2
Step 1 of 1: precorrin-2 dehydrogenase (EC 1.3.1.76). Genes: hemC (JonanDRAFT_0062, H0ULN2)
  precorrin-2 + NAD(+) = sirohydrochlorin + NADH + 2 H(+) [RHEA:15613]

Sub-pathway: cob(II)yrinate a,c-diamide from sirohydrochlorin (anaerobic route)
Step 6 of 10: cobalt-precorrin-5B (C(1))-methyltransferase (EC 2.1.1.195). Genes: cbiD (JonanDRAFT_0057, H0ULM7)
  Co-precorrin-5B + S-adenosyl-L-methionine = Co-precorrin-6A + S-adenosyl-L-homocysteine [RHEA:26285]

Sub-pathway: adenosylcobalamin from cob(II)yrinate a,c-diamide
Step 2 of 7: corrinoid adenosyltransferase (EC 2.5.1.17). Genes: JonanDRAFT_0067 (H0ULN7)
  2 cob(II)yrinate a,c diamide + reduced [electron-transfer flavoprotein] + 2 ATP = 2 adenosylcob(III)yrinate a,c-diamide + 2 triphosphate + oxidized [electron-transfer flavoprotein] + 3 H(+) [RHEA:11528]
  2 cob(II)alamin + reduced [electron-transfer flavoprotein] + 2 ATP = 2 adenosylcob(III)alamin + 2 triphosphate + oxidized [electron-transfer flavoprotein] + 3 H(+) [RHEA:28671]
Step 5 of 7: adenosylcobinamide-phosphate guanylyltransferase (EC 2.7.7.62); adenosylcobinamide kinase (EC 2.7.1.156). Genes: JonanDRAFT_0344 (H0UIW9)
  adenosylcob(III)inamide phosphate + GTP + H(+) = adenosylcob(III)inamide-GDP + diphosphate [RHEA:22712]
  adenosylcob(III)inamide + ATP = adenosylcob(III)inamide phosphate + ADP + H(+) [RHEA:15769]
  adenosylcob(III)inamide + GTP = adenosylcob(III)inamide phosphate + GDP + H(+) [RHEA:15765]
Step 7 of 7: adenosylcobinamide-GDP ribazoletransferase (EC 2.7.8.26). Genes: cobS (JonanDRAFT_0343, H0UIW8)
  alpha-ribazole 5'-phosphate + adenosylcob(III)inamide-GDP = adenosylcob(III)alamin 5'-phosphate + GMP + H(+) [RHEA:23560]
  alpha-ribazole + adenosylcob(III)inamide-GDP = adenosylcob(III)alamin + GMP + H(+) [RHEA:16049]

Not placed at a step:
Member: tRNA (guanine(46)-N(7))-methyltransferase (EC 2.1.1.33). Genes: JonanDRAFT_0058 (H0ULM8)
  guanosine(46) in tRNA + S-adenosyl-L-methionine = N(7)-methylguanosine(46) in tRNA + S-adenosyl-L-homocysteine [RHEA:42708]
Other members. Genes: cobQ (JonanDRAFT_0339, H0UIW4), cobD (JonanDRAFT_0340, H0UIW5), JonanDRAFT_0056 (H0ULM6), JonanDRAFT_0059 (H0ULM9), JonanDRAFT_0061 (H0ULN1)
